DTDP-L-rhamnose biosynthesis in Aminobacterium colombiense DSM 12261

Class: Carbohydrate biosynthesis. Proteins placed by automatic annotation (unreviewed entries).

Other members. Genes: Amico_1784 (D5EH65)
